# Amino acid metabolism > degradation > aromatic amino acid > tyrosine

Organism: Brassica rapa
Source: MapMan bin assignment (PLAZA 5.0)

Amino acid metabolism > degradation > aromatic amino acid > tyrosine > tyrosine aminotransferase (TAT) (17):
BraA03t14872Z, BraA09t41002Z, BraA03t14518Z, BraA01t01431Z, BraA01t01430Z, BraA03t11911Z, BraA07t27807Z, BraA01t00895Z, BraA05t20548Z, BraA08t33591Z, BraA02t06129Z, BraA03t14874Z, BraA09t41266Z, BraA03t14522Z, BraA01t00894Z, BraA09t40780Z, BraA09t36904Z

Amino acid metabolism > degradation > aromatic amino acid > tyrosine > homogentisate dioxygenase (1):
BraA02t06124Z

Amino acid metabolism > degradation > aromatic amino acid > tyrosine > maleylacetoacetate isomerase (3):
BraA06t27247Z BraA02t08299Z BraA09t37992Z

Amino acid metabolism > degradation > aromatic amino acid > tyrosine > fumarylacetoacetate hydrolase (FAH) (1):
- BraA06t24129Z

Identifier: 4.2.8.4
Parent bin: Amino acid metabolism > degradation > aromatic amino acid
Child terms with annotated genes: Amino acid metabolism > degradation > aromatic amino acid > tyrosine > tyrosine aminotransferase (TAT) (17); Amino acid metabolism > degradation > aromatic amino acid > tyrosine > homogentisate dioxygenase (1); Amino acid metabolism > degradation > aromatic amino acid > tyrosine > maleylacetoacetate isomerase (3); Amino acid metabolism > degradation > aromatic amino acid > tyrosine > fumarylacetoacetate hydrolase (FAH) (1)
